AMP biosynthesis via salvage pathway in Ligilactobacillus salitolerans

Class: Purine metabolism. Proteins placed by automatic annotation (unreviewed entries).

Sub-pathway: AMP from ADP
Step 1 of 1: adenylate kinase (EC 2.7.4.3). Genes: adk (LFYK43_18170, A0A401IV31)
  AMP + ATP = 2 ADP [RHEA:12973]

Sub-pathway: AMP from adenine
Step 1 of 1: adenine phosphoribosyltransferase (EC 2.4.2.7). Genes: apt (LFYK43_05610, A0A401IRE5)
  AMP + diphosphate = 5-phospho-alpha-D-ribose 1-diphosphate + adenine [RHEA:16609]
